phaeogem Fistulifera solaris: sucrose biosynthesis I (from photosynthesis)
Organism: Fistulifera solaris
5 reactions and 68 genes.

1. fructose-bisphosphate aldolase, class I (F16ALDOLASE-RXN)
   β-D-fructofuranose 1,6-bisphosphate ⇌ D-glyceraldehyde 3-phosphate + glycerone phosphate  (cytosol)
   Genes: (FisN_3Lh429 and FisN_3Hh429) or (FisN_16Lh094 and FisN_16Hh094) or (FisN_3Hh223 and FisN_3Lh223) or (FisN_5Lh450 and FisN_5Hh450) or (FisN_25Hh188 and FisN_25Lh188) or (FisN_10Lh410 and FisN_10Hh410 and FisN_1Hh002 and FisN_1Lh002) or (FisN_5Lh005 and FisN_5Hh005) or (FisN_3Lh040 and FisN_3Hh040) or (FisN_10Hh165 and FisN_10Lh165) or (FisN_4Hh077) or (FisN_4Lh077)

2. glyceraldehyde 3-phosphate dehydrogenase (GAPOXNPHOSPHN-RXN)
   D-glyceraldehyde 3-phosphate + phosphate + NAD+ ⇌ H+ + 3-phospho-D-glyceroyl phosphate + NADH  (cytosol)
   Genes: (FisN_8Lh128 and FisN_8Hh128) or (FisN_1Hh517 and FisN_1Lh517) or (FisN_7Hh354 and FisN_7Lh354) or (FisN_8Lu366) or (FisN_19Lh035 and FisN_19Hh035) or (FisN_29Lh013 and FisN_29Hh013) or (FisN_16Lh266 and FisN_16Hh266)

3. phosphoglycerate kinase (PHOSGLYPHOS-RXN)
   3-phospho-D-glycerate + ATP ⇌ 3-phospho-D-glyceroyl phosphate + ADP  (cytosol)
   Genes: (FisN_15Hh283 and FisN_15Lh283) or (FisN_16Hh011 and FisN_16Lh011) or (FisN_1Hh175 and FisN_1Lh175) or (FisN_1Hh688 and FisN_1Lh688) or (FisN_9Lu251) or (FisN_15Hh283 and FisN_7Hh394 and FisN_7Lh394 and FisN_15Lh283) or (FisN_7Hh394 and FisN_7Lh394)

4. fructose-1,6-bisphosphatase I (F16BDEPHOS-RXN)
   β-D-fructofuranose 1,6-bisphosphate + H2O → β-D-fructofuranose 6-phosphate + phosphate  (cytosol)
   Genes: (FisN_3Hh428 and FisN_3Hh427 and FisN_3Lh428 and FisN_3Lh427) or (FisN_6Lh016 and FisN_6Hh016) or (FisN_31Lh078 and FisN_31Hh078) or (FisN_3Hh426 and FisN_3Lh426) or (FisN_3Lh108 and FisN_3Hh108) or (FisN_4Hh155 and FisN_4Lh155) or (FisN_4Hh155 and FisN_3Hh427 and FisN_3Hh428 and FisN_31Lh078 and FisN_3Lh427 and FisN_31Hh078 and FisN_4Lh155 and FisN_3Lh428)

5. glucose-6-phosphate isomerase (PGLUCISOM-RXN)
   α-D-glucose 6-phosphate ⇌ β-D-fructofuranose 6-phosphate  (cytosol)
   Genes: (FisN_7Lh312 and FisN_7Hh312) or (FisN_1Lh246 and FisN_1Hh246) or (FisN_12Hu384 and FisN_UnNu049) or (FisN_1Lh456 and FisN_1Hh456)